Organism: Actinidia chinensis
Source: MapMan bin assignment (PLAZA 5.0)

Genes assigned to this bin (2):
- Actinidia28012
- Actinidia29267

MapMan bin: Multi-process regulation > pyrophosphate homeostasis > plastidial pyrophosphatase
Identifier: 27.6.2
Parent bin: Multi-process regulation > pyrophosphate homeostasis
